Organism: Oryza alta
Source: MapMan bin assignment (PLAZA 5.0)

Genes assigned to this bin (2):
- GWHGAZTO016545
- GWHGAZTO068299

MapMan bin: Cell cycle organisation > mitosis and meiosis > meiotic recombination > meiotic double strand break initiation > meiotic topoisomerase-VI complex > accessory component MIDGET
Identifier: 13.3.5.2.1.3
Parent bin: Cell cycle organisation > mitosis and meiosis > meiotic recombination > meiotic double strand break initiation > meiotic topoisomerase-VI complex
